Entner-Doudoroff pathway in Pseudorhodoplanes sinuspersici RIPI110

Genome GCF_002119765.1 (Alphaproteobacteria); 1 of 1 orthologous groups present.

- Eda, 2-keto-3-deoxy-6-phosphogluconate aldolase (COG0800; EC 4.1.2.14): CAK95_RS12860 (WP_086088274.1, 210 aa)
